A KEGG organism pathway
Organism: Chelonia mydas (green sea turtle) (Eukaryotes > Animals > Reptiles > Testudines)
Genes are placed on KEGG's reference pathway by orthology. The organism may not use every step.

Genes:
* TYRO3 (102930189): tyrosine-protein kinase receptor TYRO3 isoform X1 [K05116; EC 2.7.10.1]
* 102945200: hepatic lectin [K06563]
* PHB1 (102935819): prohibitin [K17080]
* MXRA8 (102940265): matrix remodeling-associated protein 8 [K24402]

This pathway is Virion - Flavivirus and Alphavirus - Chelonia mydas (green sea turtle).
KEGG pathway cmy03264
Class: Genetic Information Processing > Information processing in viruses
